Organism: Allopontixanthobacter confluentis. Proteins placed by automatic annotation (unreviewed entries).

Sub-pathway: UDP-alpha-D-glucuronate from UDP-alpha-D-glucose
Step 1 of 1: UDP-glucose 6-dehydrogenase (EC 1.1.1.22). Genes: GRI44_01235 (A0A6L7GD24)
  UDP-alpha-D-glucose + 2 NAD(+) + H2O = UDP-alpha-D-glucuronate + 2 NADH + 3 H(+) [RHEA:23596]

Pathway: UDP-alpha-D-glucuronate biosynthesis (nucleotide-sugar biosynthesis) in Allopontixanthobacter confluentis.
